A KEGG organism pathway
Organism: Candidatus Chazhemtobacterium aquaticus (Prokaryotes > Bacteria > Bacteria incertae sedis > Chazhemtobacterium)
Derived from the reference map by orthology, which does not show that the pathway is active here.
Only part of this genome's gene assignments is listed here.

[Genes]
- MICH65_0325: Protein translocase subunit SecY [K03076]
- MICH65_0225: Inner membrane protein translocase component YidC, short form OxaI-like [K03217]

This pathway is Quorum sensing - Candidatus Chazhemtobacterium aquaticus.
KEGG pathway caqa02024
Class: Cellular Processes > Cellular community - prokaryotes

Quorum sensing (QS) is a regulatory system that allows bacteria to share information about cell density and adjust gene expression accordingly. All QS bacteria produce and release chemical signal molecules called autoinducers (AIs) that increase in concentration as a function of cell density. The most commonly studied AIs belong to one of the following three categories: acylated homoserine lactones, also referred to as AI-1, used by Gram-negative bacteria; peptide signals, used by Gram-positive bacteria; and AI-2, used by both Gram-negative and Gram-positive bacteria. QS can be divided into at least 4 steps: production of AIs by the bacterial cell; release of AIs, either actively or passively, into the surrounding environment; recognition of AIs by specific receptors; and leading to changes in gene regulation once they exceed a threshold concentration. The processes controlled by QS include virulence, competence, conjugation, antibiotic production, motility, sporulation, and biofilm formation.
